L-histidine degradation into L-glutamate in Rhodanobacter denitrificans

Class: Amino-acid degradation. Proteins placed by automatic annotation (unreviewed entries).

Sub-pathway: N-formimidoyl-L-glutamate from L-histidine
Step 2 of 3: urocanate hydratase (EC 4.2.1.49). Genes: hutU (R2APBS1_2346, I4WS18), hutU (DEO45_03875, A0A368KG65)
  4-imidazolone-5-propanoate = trans-urocanate + H2O [RHEA:13101]
Step 3 of 3: imidazolonepropionase (EC 3.5.2.7). Genes: hutI (R2APBS1_2364, M4NF26), hutI (DEO45_03940, A0A368KG79)
  4-imidazolone-5-propanoate + H2O = N-formimidoyl-L-glutamate [RHEA:23660]
